Betaine biosynthesis via choline pathway in Azospirillum doebereinerae

Class: Amine and polyamine biosynthesis. Proteins placed by automatic annotation (unreviewed entries).

Other members. Genes: betI (EJ913_22145, A0A3S0V4I3)
